Prostaglandin biosynthesis in Nyctiprogne leucopyga

Class: Lipid metabolism. Proteins placed by automatic annotation (unreviewed entries).

Member: prostaglandin-E synthase (EC 5.3.99.3). Genes: Ptges2 (NYCLEU_R12801, A0A7L4C319)
  prostaglandin H2 = prostaglandin E2 [RHEA:12893]
  prostaglandin H2 = (12S)-hydroxy-(5Z,8E,10E)-heptadecatrienoate + malonaldehyde [RHEA:48644]
Member. Genes: Ptgs1 (NYCLEU_R08736, A0A7L4BSG9)
  (9Z,12Z)-octadecadienoate + AH2 + O2 = (13S)-hydroxy-(9Z,11E)-octadecadienoate + A + H2O [RHEA:75451]
  (9Z,12Z)-octadecadienoate + AH2 + O2 = (13R)-hydroxy-(9Z,11E)-octadecadienoate + A + H2O [RHEA:75455]
  (9Z,12Z)-octadecadienoate + AH2 + O2 = (9S)-hydroxy-(10E,12Z)-octadecadienoate + A + H2O [RHEA:75459]
  (9Z,12Z)-octadecadienoate + AH2 + O2 = (9R)-hydroxy-(10E,12Z)-octadecadienoate + A + H2O [RHEA:75447]
Member. Genes: Ptgs2 (NYCLEU_R03731, A0A7L4C2A7)
  (9Z,12Z)-octadecadienoate + AH2 + O2 = (9S)-hydroxy-(10E,12Z)-octadecadienoate + A + H2O [RHEA:75459]
  (9Z,12Z)-octadecadienoate + AH2 + O2 = (9R)-hydroxy-(10E,12Z)-octadecadienoate + A + H2O [RHEA:75447]
  (9Z,12Z)-octadecadienoate + AH2 + O2 = (13S)-hydroxy-(9Z,11E)-octadecadienoate + A + H2O [RHEA:75451]
  (9Z,12Z)-octadecadienoate + AH2 + O2 = (13R)-hydroxy-(9Z,11E)-octadecadienoate + A + H2O [RHEA:75455]
